A KEGG organism pathway
Organism: Kaistella faecalis (Prokaryotes > Bacteria > Bacteroidota > Kaistella)
Genes are placed on KEGG's reference pathway by orthology. The organism may not use every step.

## Reaction sequence 1
Step 1: UMP <=> UDP. ATP + UMP <=> ADP + UDP (R00158, EC 2.7.4.22). Catalysed by uridylate kinase: pyrH (LL667_00665).
Step 2: UDP <=> UTP. ATP + UDP <=> ADP + UTP (R00156, EC 2.7.4.6). Catalysed by nucleoside-diphosphate kinase: LL667_01040.
Step 3: UTP => CTP. ATP + UTP + Ammonia <=> ADP + Orthophosphate + CTP (R00571, EC 6.3.4.2). Catalysed by CTP synthase: LL667_08225. Alternatively: ATP + UTP + L-Glutamine + H2O <=> ADP + Orthophosphate + CTP + L-Glutamate (R00573, EC 6.3.4.2). Catalysed by CTP synthase: LL667_08225.
Step 4: CTP <=> CDP. ATP + CDP <=> ADP + CTP (R00570, EC 2.7.4.6). Catalysed by nucleoside-diphosphate kinase: LL667_01040.

## Reaction sequence 2
Step 1: ADP => dADP. dADP + Thioredoxin disulfide + H2O <=> Thioredoxin + ADP (R02017, EC 1.17.4.1). Catalysed by ribonucleoside-diphosphate reductase alpha chain: LL667_02220, LL667_09555; ribonucleoside-diphosphate reductase beta chain: LL667_09550.
Step 2: dADP => dATP. ATP + dADP <=> ADP + dATP (R01137, EC 2.7.4.6). Catalysed by nucleoside-diphosphate kinase: LL667_01040.
Step 3: New starting compound: GDP => dGDP. dGDP + Thioredoxin disulfide + H2O <=> GDP + Thioredoxin (R02019, EC 1.17.4.1). Catalysed by ribonucleoside-diphosphate reductase alpha chain: LL667_02220, LL667_09555; ribonucleoside-diphosphate reductase beta chain: LL667_09550.
Step 4: dGDP => dGTP. ATP + dGDP <=> ADP + dGTP (R01857, EC 2.7.4.6). Catalysed by nucleoside-diphosphate kinase: LL667_01040.
Step 5: New starting compound: CDP => dCDP. dCDP + Thioredoxin disulfide + H2O <=> Thioredoxin + CDP (R02024, EC 1.17.4.1). Catalysed by ribonucleoside-diphosphate reductase alpha chain: LL667_02220, LL667_09555; ribonucleoside-diphosphate reductase beta chain: LL667_09550.
Step 6: dCDP <=> dCTP. ATP + dCDP <=> ADP + dCTP (R02326, EC 2.7.4.6). Catalysed by nucleoside-diphosphate kinase: LL667_01040.
Step 7: New starting compound: UDP => dUDP. dUDP + Thioredoxin disulfide + H2O <=> Thioredoxin + UDP (R02018, EC 1.17.4.1). Catalysed by ribonucleoside-diphosphate reductase alpha chain: LL667_02220, LL667_09555; ribonucleoside-diphosphate reductase beta chain: LL667_09550.
Step 8: dUDP <=> dUTP. ATP + dUDP <=> ADP + dUTP (R02331, EC 2.7.4.6). Catalysed by nucleoside-diphosphate kinase: LL667_01040.

## Reaction sequence 3 (genes listed for only part of it)
Step 1: UDP => dUDP. Reaction R02018 (LL667_02220, LL667_09555, LL667_09550), as in step 7 of reaction sequence 2.
Step 2: dUDP <=> dUTP. Reaction R02331 (LL667_01040), as in step 8 of reaction sequence 2.
Step 3: dUTP => dUMP. dUTP + H2O <=> dUMP + Diphosphate (R02100, EC 3.6.1.23). Catalysed by dUTP diphosphatase: dut (LL667_08135).
Step 4: dUMP => dTMP. dUMP + 5,10-Methylenetetrahydrofolate <=> Dihydrofolate + dTMP (R02101, EC 2.1.1.45). Catalysed by thymidylate synthase: LL667_03600.
Step 5: dTMP => dTDP. Reaction R02094. No gene is listed for this step.
Step 6: dTDP <=> dTTP. ATP + dTDP <=> ADP + dTTP (R02093, EC 2.7.4.6). Catalysed by nucleoside-diphosphate kinase: LL667_01040.

## Further reactions
  L-Glutamine => Carbamoyl phosphate. 2 ATP + L-Glutamine + HCO3- + H2O <=> 2 ADP + Orthophosphate + L-Glutamate + Carbamoyl phosphate (R00575, EC 6.3.5.5). Catalysed by carbamoyl-phosphate synthase large subunit: carB (LL667_11990); carbamoyl-phosphate synthase small subunit: carA (LL667_11985).
  Carbamoyl phosphate => N-Carbamoyl-L-aspartate. Carbamoyl phosphate + L-Aspartate <=> Orthophosphate + N-Carbamoyl-L-aspartate (R01397, EC 2.1.3.2). Catalysed by aspartate carbamoyltransferase catalytic subunit: LL667_11980.
  N-Carbamoyl-L-aspartate <=> (S)-Dihydroorotate. (S)-Dihydroorotate + H2O <=> N-Carbamoyl-L-aspartate (R01993, EC 3.5.2.3). Catalysed by dihydroorotase: LL667_08145.
  (S)-Dihydroorotate <=> Orotate. (S)-Dihydroorotate + Quinone <=> Orotate + Hydroquinone (R01868, EC 1.3.5.2). Catalysed by dihydroorotate dehydrogenase: LL667_07275.
  Orotate + 5-Phospho-alpha-D-ribose 1-diphosphate <=> Orotidine 5'-phosphate. Orotidine 5'-phosphate + Diphosphate <=> Orotate + 5-Phospho-alpha-D-ribose 1-diphosphate (R01870, EC 2.4.2.10). Catalysed by uridine monophosphate synthetase: pyrF (LL667_02990).
  Orotidine 5'-phosphate => UMP. Orotidine 5'-phosphate <=> UMP + CO2 (R00965, EC 4.1.1.23). Catalysed by uridine monophosphate synthetase: pyrF.
  Uracil => UMP. UMP + Diphosphate <=> Uracil + 5-Phospho-alpha-D-ribose 1-diphosphate (R00966, EC 2.4.2.9). Catalysed by uracil phosphoribosyltransferase: upp (LL667_03300).
  UMP => Uridine. UMP + H2O <=> Uridine + Orthophosphate (R00963, EC 3.1.3.5). Catalysed by 5'-nucleotidase: LL667_09835; 5'/3'-nucleotidase: surE (LL667_06935).
  Uridine => UMP. ATP + Uridine <=> ADP + UMP (R00964, EC 2.7.1.48). Catalysed by uridine kinase: udk (LL667_11700).
  Uridine => UMP. UTP + Uridine <=> UDP + UMP (R00967). Catalysed by uridine kinase: udk.
  Uridine => UMP. GTP + Uridine <=> GDP + UMP (R00968, EC 2.7.1.48). Catalysed by uridine kinase: udk.
  Uridine => UMP. ITP + Uridine <=> IDP + UMP (R00970). Catalysed by uridine kinase: udk.
  Uridine <=> Uracil. Uridine + Orthophosphate <=> Uracil + alpha-D-Ribose 1-phosphate (R01876, EC 2.4.2.3). Catalysed by uridine phosphorylase: LL667_06055.
  Uridine => UMP. dGTP + Uridine <=> dGDP + UMP (R01880). Catalysed by uridine kinase: udk.
  Uridine => UMP. dTTP + Uridine <=> dTDP + UMP (R02097). Catalysed by uridine kinase: udk.
  Uridine => UMP. dCTP + Uridine <=> dCDP + UMP (R02327). Catalysed by uridine kinase: udk.
  Uridine => UMP. dUTP + Uridine <=> dUDP + UMP (R02332). Catalysed by uridine kinase: udk.
  dUMP => Deoxyuridine. dUMP + H2O <=> Deoxyuridine + Orthophosphate (R02102, EC 3.1.3.5). Catalysed by 5'-nucleotidase: LL667_09835; 5'/3'-nucleotidase: surE.
  Deoxyuridine => dUMP. ATP + Deoxyuridine <=> ADP + dUMP (R02099, EC 2.7.1.21). Catalysed by thymidine kinase: LL667_06895.
  Deoxyuridine <=> Uracil. Deoxyuridine + Orthophosphate <=> Uracil + 2-Deoxy-D-ribose 1-phosphate (R02484, EC 2.4.2.3). Catalysed by uridine phosphorylase: LL667_06055.
  dTMP => Thymidine. dTMP + H2O <=> Thymidine + Orthophosphate (R01569, EC 3.1.3.5). Catalysed by 5'-nucleotidase: LL667_09835; 5'/3'-nucleotidase: surE.
  Thymidine => dTMP. ATP + Thymidine <=> ADP + dTMP (R01567, EC 2.7.1.21). Catalysed by thymidine kinase: LL667_06895.
  dTTP => dTMP. dTTP + H2O <=> dTMP + Diphosphate (R11323, EC 3.6.1.-). Catalysed by nucleoside triphosphate pyrophosphatase: LL667_06815.
  UTP => UMP. UTP + H2O <=> UMP + Diphosphate (R00662, EC 3.6.1.-). Catalysed by nucleoside triphosphate pyrophosphatase: LL667_06815.
  CTP => CMP. CTP + H2O <=> CMP + Diphosphate (R00515, EC 3.6.1.-). Catalysed by nucleoside triphosphate pyrophosphatase: LL667_06815.
  Cytidine => CMP. ATP + Cytidine <=> ADP + CMP (R00513, EC 2.7.1.48). Catalysed by uridine kinase: udk.
  CMP => Cytidine. CMP + H2O <=> Cytidine + Orthophosphate (R00511, EC 3.1.3.5). Catalysed by 5'-nucleotidase: LL667_09835; 5'/3'-nucleotidase: surE.
  Cytidine => CMP. UTP + Cytidine <=> UDP + CMP (R00516). Catalysed by uridine kinase: udk.
  CMP <=> CDP. ATP + CMP <=> ADP + CDP (R00512, EC 2.7.4.25). Catalysed by CMP/dCMP kinase: cmk (LL667_00655).
  dCMP => dUMP. dCMP + H2O <=> dUMP + Ammonia (R01663, EC 3.5.4.12). Catalysed by dCMP deaminase: LL667_07870.
  dCMP => Deoxycytidine. dCMP + H2O <=> Deoxycytidine + Orthophosphate (R01664, EC 3.1.3.5). Catalysed by 5'-nucleotidase: LL667_09835; 5'/3'-nucleotidase: surE.
  Deoxycytidine => dCMP. ATP + Deoxycytidine <=> ADP + dCMP (R01666, EC 2.7.1.74). Catalysed by deoxyadenosine/deoxycytidine kinase: LL667_01900.
  dCMP <=> dCDP. ATP + dCMP <=> ADP + dCDP (R01665, EC 2.7.4.25). Catalysed by CMP/dCMP kinase: cmk.
  2'-Deoxy-5-hydroxymethylcytidine-5'-diphosphate => 2'-Deoxy-5-hydroxymethylcytidine-5'-triphosphate. 2'-Deoxy-5-hydroxymethylcytidine-5'-diphosphate + ATP <=> 2'-Deoxy-5-hydroxymethylcytidine-5'-triphosphate + ADP (R00139, EC 2.7.4.6). Catalysed by nucleoside-diphosphate kinase: LL667_01040.
  Deoxycytidine => Deoxyuridine. Deoxycytidine + H2O <=> Deoxyuridine + Ammonia (R02485, EC 3.5.4.5). Catalysed by cytidine deaminase: cdd (LL667_03840).
  Cytidine => CMP. GTP + Cytidine <=> GDP + CMP (R00517, EC 2.7.1.48). Catalysed by uridine kinase: udk.
  Cytidine => CMP. dATP + Cytidine <=> dADP + CMP (R01548). Catalysed by uridine kinase: udk.
  Cytidine => Uridine. Cytidine + H2O <=> Uridine + Ammonia (R01878, EC 3.5.4.5). Catalysed by cytidine deaminase: cdd.
  Cytidine => CMP. dGTP + Cytidine <=> dGDP + CMP (R02091). Catalysed by uridine kinase: udk.
  Cytidine => CMP. dCTP + Cytidine <=> dCDP + CMP (R02371). Catalysed by uridine kinase: udk.
  Cytidine => CMP. dUTP + Cytidine <=> dUDP + CMP (R02372). Catalysed by uridine kinase: udk.
  3'-UMP => Uridine. 3'-UMP + H2O <=> Uridine + Orthophosphate (R01877, EC 3.1.3.6). Catalysed by 5'/3'-nucleotidase: surE.
  3'-CMP => Cytidine. 3'-CMP + H2O <=> Cytidine + Orthophosphate (R02370, EC 3.1.3.6). Catalysed by 5'/3'-nucleotidase: surE.

This pathway is Pyrimidine metabolism - Kaistella faecalis.
KEGG pathway cfae00240
Class: Metabolism > Nucleotide metabolism

## Modules complete in this genome
  Pyrimidine ribonucleotide biosynthesis, UMP => UDP/UTP,CDP/CTP (M00052)
  Deoxyribonucleotide biosynthesis, ADP/GDP/CDP/UDP => dATP/dGTP/dCTP/dUTP (M00053)
